Bacterial cellulose biosynthesis in Pluralibacter gergoviae

Class: Glycan metabolism. Proteins placed by automatic annotation (unreviewed entries).

Member: cellulose synthase (UDP-forming) (EC 2.4.1.12). Genes: bcsA (ABW06_15110, A0A0J5PQ05)
  [(1->4)-beta-D-glucosyl](n) + UDP-alpha-D-glucose = [(1->4)-beta-D-glucosyl](n+1) + UDP + H(+) [RHEA:19929]
Other members. Genes: ABW06_15155 (A0A0J5KZ74), ABW06_15100 (A0A0J5LRY2), ABW06_15105 (A0A0J5LVA5), ABW06_15150 (A0A0J5LW43)
